Pathway: Streptomycin biosynthesis - Pseudothermotoga thermarum
KEGG pathway tta00521
Organism: Pseudothermotoga thermarum (Prokaryotes > Bacteria > Thermotogota > Pseudothermotoga)
Projected from a reference pathway through KEGG orthologs, so not all of it need apply to this organism.
Only part of this genome's gene assignments is listed here.
Class: Metabolism > Biosynthesis of other secondary metabolites

Streptomycin is an aminocyclitol-aminoglycoside antibiotic produced by Streptomyces griseus. Streptomycin consists of aminocyclitol (streptidine), 6-deoxyhexose (streptose), and N-methyl-L-glucosamine moieties, which are formed by independent biosynthetic pathways. All of the moieties are derived from D-glucose. The streptidine moiety is synthesized via myo-inositol, which is then oxidized at C-1 and transaminated to give scyllo-inosamine. After phosphorylation, the compound is transamidinated by arginine. The same procedure is repeated at the C-3 position. The streptose moiety is made from D-glucose via a dTDP-glucose pathway. The exact biosynthetic route for the N-methyl-L-glucosamine moiety is unknown, though the biosynthetic gene cluster have been proposed.

Reactions
* myo-Inositol => 2,4,6/3,5-Pentahydroxycyclohexanone. myo-Inositol + NAD+ <=> 2,4,6/3,5-Pentahydroxycyclohexanone + NADH + H+ (R01183, EC 1.1.1.18). Catalysed by myo-inositol 2-dehydrogenase / D-chiro-inositol 1-dehydrogenase: Theth_1086.
* D-Glucose => D-Glucose 6-phosphate. ATP + D-Glucose <=> ADP + D-Glucose 6-phosphate (R00299, EC 2.7.1.2). Catalysed by glucokinase: Theth_0333, Theth_0713.
